Cell cycle organisation > organelle division > plastid division > FtsZ prokaryotic-tubulin filaments > component FtsZ1
Musa acuminata, MapMan bin assignment (PLAZA 5.0)

Identifier: 13.6.1.1.1
Parent bin: Cell cycle organisation > organelle division > plastid division > FtsZ prokaryotic-tubulin filaments

Genes assigned to this bin (1):
- Ma07_g06360
